A KEGG organism pathway
Organism: Gordonibacter pamelaeae (Prokaryotes > Bacteria > Actinomycetota > Gordonibacter)
Projected from a reference pathway through KEGG orthologs, so not all of it need apply to this organism.

## Reactions
  2-Oxo-3-hydroxy-4-phosphobutanoate <=> O-Phospho-4-hydroxy-L-threonine. O-Phospho-4-hydroxy-L-threonine + 2-Oxoglutarate <=> 2-Oxo-3-hydroxy-4-phosphobutanoate + L-Glutamate (R05085, EC 2.6.1.52). Catalysed by phosphoserine aminotransferase: GPA_02260.
  D-Ribose 5-phosphate + D-Glyceraldehyde 3-phosphate + L-Glutamine => Pyridoxal phosphate. D-Ribose 5-phosphate + D-Glyceraldehyde 3-phosphate + L-Glutamine <=> Pyridoxal phosphate + L-Glutamate + 3 H2O + Orthophosphate (R10089, EC 4.3.3.6). Catalysed by pyridoxal 5'-phosphate synthase pdxS subunit: GPA_31680.
  Pyridoxal => Pyridoxal phosphate. ATP + Pyridoxal <=> ADP + Pyridoxal phosphate (R00174, EC 2.7.1.35). Catalysed by pyridoxine kinase: GPA_11930.
  Pyridoxine => Pyridoxine phosphate. ATP + Pyridoxine <=> ADP + Pyridoxine phosphate (R01909, EC 2.7.1.35). Catalysed by pyridoxine kinase: GPA_11930.
  Pyridoxamine => Pyridoxamine phosphate. ATP + Pyridoxamine <=> ADP + Pyridoxamine phosphate (R02493, EC 2.7.1.35). Catalysed by pyridoxine kinase: GPA_11930.

This pathway is Vitamin B6 metabolism - Gordonibacter pamelaeae.
KEGG pathway gpa00750
Class: Metabolism > Metabolism of cofactors and vitamins
